Adenosylcobalamin biosynthesis in Paenibacillus thalictri

Class: Cofactor biosynthesis. Proteins placed by automatic annotation (unreviewed entries).

Sub-pathway: cob(II)yrinate a,c-diamide from sirohydrochlorin (anaerobic route)
Step 6 of 10: cobalt-precorrin-5B (C(1))-methyltransferase (EC 2.1.1.195). Genes: cbiD (EYB31_15530, A0A4Q9DSA3)
  Co-precorrin-5B + S-adenosyl-L-methionine = Co-precorrin-6A + S-adenosyl-L-homocysteine [RHEA:26285]
Step 10 of 10: cobyrinate a,c-diamide synthase (glutamine-hydrolyzing) (EC 6.3.5.11). Genes: cbiA (EYB31_15555, A0A4Q9DRL3)
  cob(II)yrinate + 2 L-glutamine + 2 ATP + 2 H2O = cob(II)yrinate a,c diamide + 2 L-glutamate + 2 ADP + 2 phosphate + 2 H(+) [RHEA:26289]

Sub-pathway: adenosylcobalamin from cob(II)yrinate a,c-diamide
Step 2 of 7: corrinoid adenosyltransferase (EC 2.5.1.17). Genes: EYB31_30540 (A0A4Q9DK08)
  2 cob(II)yrinate a,c diamide + reduced [electron-transfer flavoprotein] + 2 ATP = 2 adenosylcob(III)yrinate a,c-diamide + 2 triphosphate + oxidized [electron-transfer flavoprotein] + 3 H(+) [RHEA:11528]
  2 cob(II)alamin + reduced [electron-transfer flavoprotein] + 2 ATP = 2 adenosylcob(III)alamin + 2 triphosphate + oxidized [electron-transfer flavoprotein] + 3 H(+) [RHEA:28671]
Step 5 of 7: adenosylcobinamide-phosphate guanylyltransferase (EC 2.7.7.62); adenosylcobinamide kinase (EC 2.7.1.156). Genes: cobU (EYB31_15570, A0A4Q9DT56)
  adenosylcob(III)inamide phosphate + GTP + H(+) = adenosylcob(III)inamide-GDP + diphosphate [RHEA:22712]
  adenosylcob(III)inamide + GTP = adenosylcob(III)inamide phosphate + GDP + H(+) [RHEA:15765]
  adenosylcob(III)inamide + ATP = adenosylcob(III)inamide phosphate + ADP + H(+) [RHEA:15769]
Step 7 of 7: adenosylcobinamide-GDP ribazoletransferase (EC 2.7.8.26). Genes: cobS (EYB31_15580, A0A4Q9DSB5)
  alpha-ribazole + adenosylcob(III)inamide-GDP = adenosylcob(III)alamin + GMP + H(+) [RHEA:16049]
  alpha-ribazole 5'-phosphate + adenosylcob(III)inamide-GDP = adenosylcob(III)alamin 5'-phosphate + GMP + H(+) [RHEA:23560]

Not placed at a step:
Member: threonine-phosphate decarboxylase (EC 4.1.1.81). Genes: EYB31_15585 (A0A4Q9DUB1)
  O-phospho-L-threonine + H(+) = (R)-1-aminopropan-2-yl phosphate + CO2 [RHEA:11492]
Other members. Genes: EYB31_15525 (A0A4Q9DPN5), cobD (EYB31_15575, A0A4Q9DPP3), cobJ (EYB31_15510, A0A4Q9DR46), cobM (EYB31_15545, A0A4Q9DSP0), cobQ (EYB31_15595, A0A4Q9DSQ1), cobK (EYB31_15520, A0A4Q9DT50), cbiE (EYB31_15535, A0A4Q9DU98), cobI (EYB31_15540, A0A4V2J472)
